(S)-allantoin degradation in Sinocyclocheilus rhinocerous

Class: Nitrogen metabolism. Proteins placed by automatic annotation (unreviewed entries).

Sub-pathway: allantoate from (S)-allantoin
Step 1 of 1: allantoinase (EC 3.5.2.5). Genes: LOC107752646 (A0A673IN13), LOC107733245 (A0A673N5J6)
  (S)-allantoin + H2O = allantoate + H(+) [RHEA:17029]
